Organism: Lotus japonicus
Source: MapMan bin assignment (MapMan store resource 543)

Genes assigned to this bin (1):
- lotjagi5g1v0304200

MapMan bin: Photosynthesis > photophosphorylation > chlororespiration > NADH dehydrogenase-like (NDH) complex > assembly and maintenance > assembly factor (CRR1)
Identifier: 1.1.8.1.6.3
Parent bin: Photosynthesis > photophosphorylation > chlororespiration > NADH dehydrogenase-like (NDH) complex > assembly and maintenance
